One subsystem of 16bestgem Pythium ultimum, a genome-scale metabolic model of Globisporangium ultimum: 4 reactions and 19 genes.

1. Palmitoyl-CoA:L-serine C-palmitoyltransferase (decarboxylating)
   palmitoyl-CoA + L-serine + H+ → 3-dehydrosphinganine + CO2 + CoA  (cytosol)
   Genes: (PYU1_T010981) or (PYU1_T011969 and PYU1_T011955 and PYU1_T011956 and PYU1_T011957)

2. Sphinganine:NADP+ 3-oxidoreductase
   3-dehydrosphinganine + NADPH + H+ → sphinganine + NADP+  (cytosol)
   Genes: (PYU1_T005769) or (PYU1_T004517 and PYU1_T004516 and PYU1_T004515) or (PYU1_T004517) or (PYU1_T004516 and PYU1_T004515)

3. RXN-7792
   an acyl-CoA + sphinganine → a dihydroceramide + CoA + H+  (cytosol)
   Genes: (PYU1_T011563 and PYU1_T013771 and PYU1_T011564 and PYU1_T009491 and PYU1_T000846 and PYU1_T000847 and PYU1_T000845) or (PYU1_T011563) or (PYU1_T000846 and PYU1_T000847 and PYU1_T011564 and PYU1_T000845) or (PYU1_T013771) or (PYU1_T009493) or (PYU1_T008690)

4. RXN-16332
   a dihydroceramide + dioxygen + 2 a ferrocytochrome b5 + 2 H+ → a sphingosine ceramide + 2 a ferricytochrome b5 + 2 H2O  (cytosol)
   Genes: PYU1_T006553

Genes: PYU1_T005769, PYU1_T004517, PYU1_T004516, PYU1_T004515, PYU1_T006553, PYU1_T011563, PYU1_T013771, PYU1_T011564, PYU1_T009491, PYU1_T000846, PYU1_T000847, PYU1_T000845, PYU1_T009493, PYU1_T008690, PYU1_T010981, PYU1_T011969, PYU1_T011955, PYU1_T011956, PYU1_T011957

Subsystem: ceramide de novo biosynthesis